A KEGG organism pathway
Organism: Mucilaginibacter celer (Prokaryotes > Bacteria > Bacteroidota > Mucilaginibacter)
Genes are placed on KEGG's reference pathway by orthology. The organism may not use every step.

Interactions and regulation (reference wiring, genes placed by orthology):
  Key: -> activation, -| inhibition, => induced expression, =| repressed expression, --- binding, -+- dissociation, ..> indirect effect, -/- lost interaction, ... state change.
  HYN43_012605 [iscS]/HYN43_006840 [iscS] -> HYN43_000900 [TST]
  HYN43_012605 [iscS]/HYN43_006840 [iscS] -> HYN43_004890 [moeZR]
  HYN43_004895 [MOCS2B] --- HYN43_004905 [MOCS2A]

Genes:
  HYN43_012605: IscS subfamily cysteine desulfurase [K04487; EC 2.8.1.7]
  HYN43_006840: aminotransferase class V-fold PLP-dependent enzyme [K04487; EC 2.8.1.7]
  HYN43_000900: sulfurtransferase [K01011; EC 2.8.1.1, 2.8.1.2]
  mnmA (HYN43_005845): tRNA 2-thiouridine(34) synthase MnmA [K00566; EC 2.8.1.13]
  HYN43_004905: MoaD/ThiS family protein [K21232]
  HYN43_004895: molybdenum cofactor biosynthesis protein MoaE [K03635; EC 2.8.1.12]
  moaA (HYN43_004870): GTP 3',8-cyclase MoaA [K03639; EC 4.1.99.22]
  HYN43_004890: thiamine biosynthesis protein [K21147; EC 2.7.7.80, 2.7.7.-, 2.8.1.11, 2.8.1.-]
  moaC (HYN43_004880): cyclic pyranopterin monophosphate synthase MoaC [K03637; EC 4.6.1.17]

Name of this pathway: Sulfur relay system - Mucilaginibacter celer
KEGG pathway muh04122
Class: Genetic Information Processing > Folding, sorting and degradation
